EMBL GEMs Roseivivax jejudonensis CECT 8625: Glycine, serine and threonine metabolism
Organism: Roseivivax jejudonensis CECT 8625
3 reactions and 3 genes.
The model file names no subsystems; reactions are grouped by the subsystem or pathway that their identifiers have in BiGG, VMH, KEGG or MetaCyc, so a group may be only a fragment of its pathway.

reaction | equation | compartment | EC | gene rule | PMID
Betaine-aldehyde dehydrogenase | Betaine aldehyde + H2O + NAD+ → Glycine betaine + 2 H+ + NADH | cytosol | 1.2.1.8 | WP_085791851.1 or WP_085793218.1 | -
Glycine-cleavage complex | Glycine + H+ + Lipoylprotein → CO2 + S Aminomethyldihydrolipoylprotein | cytosol | 1.4.4.2 | - | -
SER AL | L-Serine → H+ + Pyruvate + Ammonia | cytosol | 4.3.1.19 | WP_085792591.1 | -

Genes: WP_085791851.1, WP_085793218.1, WP_085792591.1